Pathway: Quorum sensing - Pseudomonas phenolilytica
KEGG pathway pphn02024
Organism: Pseudomonas phenolilytica (Prokaryotes > Bacteria > other Gammaproteobacteria > Pseudomonas)
The steps and any description are KEGG's general ones. This genome's genes are matched to them by orthology.
Class: Cellular Processes > Cellular community - prokaryotes

## Interactions and regulation (reference wiring, genes placed by orthology)
- HU825_08255 [qseC]/HU825_17070 [qseC] activates HU825_08260 [qseB]/HU825_17065 [qseB] by phosphorylation.
- crp induces expression of HU825_05375 [zur].

## Genes
- hfq (HU825_02370): RNA chaperone Hfq [K03666]
- HU825_07610: anthranilate synthase component I [K01657; EC 4.1.3.27]
- HU825_07615: aminodeoxychorismate/anthranilate synthase component II [K01658; EC 4.1.3.27]
- HU825_10590: 3-deoxy-7-phosphoheptulonate synthase [K01626; EC 2.5.1.54]
- HU825_16400: 3-deoxy-7-phosphoheptulonate synthase [K01626; EC 2.5.1.54]
- HU825_17490: 3-deoxy-7-phosphoheptulonate synthase class II [K01626; EC 2.5.1.54]
- HU825_08255: sensor histidine kinase N-terminal domain-containing protein [K07645; EC 2.7.13.3]
- HU825_17070: sensor histidine kinase N-terminal domain-containing protein [K07645; EC 2.7.13.3]
- HU825_08260: response regulator transcription factor [K07666]
- HU825_17065: response regulator [K07666]
- HU825_07575: ABC transporter substrate-binding protein [K02055]
- HU825_07585: ABC transporter permease [K02053]
- HU825_07580: ABC transporter permease [K02054]
- HU825_07570: ABC transporter ATP-binding protein [K02052]
- HU825_03100: ABC transporter substrate-binding protein [K01999]
- HU825_10450: branched-chain amino acid ABC transporter substrate-binding protein [K01999]
- HU825_10065: ABC transporter substrate-binding protein [K01999]
- HU825_14105: ABC transporter substrate-binding protein [K01999]
- HU825_03115: branched-chain amino acid ABC transporter permease [K01997]
- livH (HU825_10445): high-affinity branched-chain amino acid ABC transporter permease LivH [K01997]
- HU825_03120: branched-chain amino acid ABC transporter permease [K01998]
- HU825_10440: high-affinity branched-chain amino acid ABC transporter permease LivM [K01998]
- HU825_03105: ABC transporter ATP-binding protein [K01995]
- livG (HU825_10435): high-affinity branched-chain amino acid ABC transporter ATP-binding protein LivG [K01995]
- HU825_03110: ABC transporter ATP-binding protein [K01996]
- HU825_10430: ABC transporter ATP-binding protein [K01996]
- HU825_10530: long-chain-fatty-acid--CoA ligase [K01897; EC 6.2.1.3]
- HU825_10535: long-chain fatty acid--CoA ligase [K01897; EC 6.2.1.3]
- HU825_08280: AMP-binding protein [K01897; EC 6.2.1.3]
- crp (HU825_07630): cAMP-activated global transcriptional regulator CRP [K10914]
- HU825_05375: transcriptional repressor [K09823]
- ribA (HU825_08120): GTP cyclohydrolase II [K01497; EC 3.5.4.25]
- ribD (HU825_08080): bifunctional diaminohydroxyphosphoribosylaminopyrimidine deaminase/5-amino-6-(5-phosphoribosylamino)uracil reductase RibD [K11752; EC 3.5.4.26, 1.1.1.193]
- HU825_08660: DMT family transporter [K09936]
- HU825_10195: DMT family transporter [K09936]
- HU825_11415: efflux transporter outer membrane subunit [K18139]
- adeC (HU825_06670): AdeC/AdeK/OprM family multidrug efflux complex outer membrane factor [K18139]
- yidC (HU825_05155): membrane protein insertase YidC [K03217]
- secE (HU825_07755): preprotein translocase subunit SecE [K03073]
- secG (HU825_01630): preprotein translocase subunit SecG [K03075]
- secY (HU825_07920): preprotein translocase subunit SecY [K03076]
- yajC (HU825_11160): preprotein translocase subunit YajC [K03210]
- secA (HU825_01025): preprotein translocase subunit SecA [K03070; EC 7.4.2.8]
- ftsY (HU825_06440): signal recognition particle-docking protein FtsY [K03110]
- secB (HU825_04115): protein-export chaperone SecB [K03071]
- ffh (HU825_09945): signal recognition particle protein [K03106; EC 3.6.5.4]
